MapMan bin: Protein modification > phosphorylation > TKL protein kinase superfamily > LRR-XIII protein kinase families > protein kinase (LRR-XIIIb)
Species: Brassica oleracea
Database: MapMan bin assignment (PLAZA 5.0)
Identifier: 18.4.1.13.2
Parent bin: Protein modification > phosphorylation > TKL protein kinase superfamily > LRR-XIII protein kinase families

Genes assigned to this bin (3):
- BolC8t51393H
- BolC9t59673H
- BolC3t18722H
